Organism: Lotus japonicus
Source: MapMan bin assignment (PLAZA 5.0)

Transferase (1):
Lj1g0025967

Laccase (8):
Lj1g0013047 Lj1g0019533 Lj1g0022939 Lj3g0000496 Lj3g0007327 Lj6g0004839 LjContig00155g0007885 LjContig00357g0026830

Peroxidase (3):
Lj2g0003885, Lj4g0013135, Lj5g0002340

MapMan bin: Cell wall organisation > lignin > monolignol conjugation and polymerization
Identifier: 21.6.2
Parent bin: Cell wall organisation > lignin
Child terms with annotated genes: Cell wall organisation > lignin > monolignol conjugation and polymerization > p-coumaroyl-CoA:monolignol transferase (PMT) (1); Cell wall organisation > lignin > monolignol conjugation and polymerization > lignin laccase (8); Cell wall organisation > lignin > monolignol conjugation and polymerization > lignin peroxidase (3)
